Prephenate biosynthesis in Nonomuraea jiangxiensis

Class: Metabolic intermediate biosynthesis. Proteins placed by automatic annotation (unreviewed entries).

Other members. Genes: SAMN05421869_104353 (A0A1G8I2P3)
